Glyoxylate cycle in Fusarium flagelliforme

Class: Carbohydrate metabolism. Proteins placed by automatic annotation (unreviewed entries).

Sub-pathway: (S)-malate from isocitrate
Step 2 of 2: malate synthase (EC 2.3.3.9). Genes: FIE12Z_4668 (A0A395MU13)
  glyoxylate + acetyl-CoA + H2O = (S)-malate + CoA + H(+) [RHEA:18181]
